Galactose metabolism - Sporosarcina trichiuri
KEGG pathway strb00052
Organism: Sporosarcina trichiuri (Prokaryotes > Bacteria > Bacilli > Sporosarcina)
Derived from the reference map by orthology, which does not show that the pathway is active here.
Only part of this genome's gene assignments is listed here.
Class: Metabolism > Carbohydrate metabolism

Reactions:
* UDP-alpha-D-galactose <=> UDP-glucose. UDP-glucose <=> UDP-alpha-D-galactose (R00291, EC 5.1.3.2). Catalysed by UDP-glucose 4-epimerase: galE (QWT68_09990).
* D-Tagatose 6-phosphate <=> D-Tagatose 1,6-bisphosphate. D-Tagatose 6-phosphate + ATP <=> D-Tagatose 1,6-bisphosphate + ADP (R03236, EC 2.7.1.11). Catalysed by 6-phosphofructokinase 1: pfkA (QWT68_03065).
* D-Tagatose 6-phosphate <=> D-Tagatose 1,6-bisphosphate. CTP + D-Tagatose 6-phosphate <=> CDP + D-Tagatose 1,6-bisphosphate (R03237, EC 2.7.1.11). Catalysed by 6-phosphofructokinase 1: pfkA.
* D-Tagatose 6-phosphate <=> D-Tagatose 1,6-bisphosphate. UTP + D-Tagatose 6-phosphate <=> UDP + D-Tagatose 1,6-bisphosphate (R03238, EC 2.7.1.11). Catalysed by 6-phosphofructokinase 1: pfkA.
* D-Tagatose 6-phosphate <=> D-Tagatose 1,6-bisphosphate. ITP + D-Tagatose 6-phosphate <=> IDP + D-Tagatose 1,6-bisphosphate (R03239, EC 2.7.1.11). Catalysed by 6-phosphofructokinase 1: pfkA.
* D-Glucose 1-phosphate <=> UDP-glucose. UTP + D-Glucose 1-phosphate <=> Diphosphate + UDP-glucose (R00289, EC 2.7.7.9). Catalysed by UTP--glucose-1-phosphate uridylyltransferase: galU (QWT68_08935).
